Organism: Chinchilla lanigera
Source: Rat Genome Database Pathway Ontology annotations
Evidence codes: ISO sequence orthology

Genes annotated directly (1):
- P2ry12 (purinergic receptor P2Y12): ISO from SMPDB

Pathway: ticlopidine pharmacokinetics pathway
The pathway of processing - absorption, distribution, metabolism or elimination - of ticlopidine, a platelet aggregation inhibitor. Genetic variations can result in changes in the availability of the drug.
Identifier: PW:0001732
Parent terms: is a ticlopidine drug pathway
